MapMan bin: Protein homeostasis > ubiquitin-proteasome system > membrane-associated protein degradation > ER-associated protein degradation (ERAD) > substrate extraction
Species: Ceratophyllum demersum
Database: MapMan bin assignment (PLAZA 5.0)
Identifier: 19.2.4.2.2
Parent bin: Protein homeostasis > ubiquitin-proteasome system > membrane-associated protein degradation > ER-associated protein degradation (ERAD)
Child terms with annotated genes: Protein homeostasis > ubiquitin-proteasome system > membrane-associated protein degradation > ER-associated protein degradation (ERAD) > substrate extraction > membrane protein retrotranslocase (DFM1) (4)

Protein homeostasis > ubiquitin-proteasome system > membrane-associated protein degradation > ER-associated protein degradation (ERAD) > substrate extraction > membrane protein retrotranslocase (DFM1) (4):
- CDE11G0351
- CDE02G4473
- CDE05G0861
- CDE05G3345
